A KEGG organism pathway
Organism: Micropterus salmoides (largemouth bass) (Eukaryotes > Animals > Fishes > other Teleostei)
Projected from a reference pathway through KEGG orthologs, so not all of it need apply to this organism.

## Reaction sequence 1
Step 1: L-Glutamate => 4-Aminobutanoate. L-Glutamate <=> 4-Aminobutanoate + CO2 (R00261, EC 4.1.1.15). Catalysed by glutamate decarboxylase: 119902432, gad3 (119902555), gad1a (119904090), gad2 (119912334).
Step 2: 4-Aminobutanoate <=> Succinate semialdehyde. 4-Aminobutanoate + 2-Oxoglutarate <=> Succinate semialdehyde + L-Glutamate (R01648, EC 2.6.1.19). Catalysed by 4-aminobutyrate aminotransferase / (S)-3-amino-2-methylpropionate transaminase: abat (119918823).
Step 3: Succinate semialdehyde => Succinate. Succinate semialdehyde + NAD+ + H2O <=> Succinate + NADH + H+ (R00713, EC 1.2.1.24). Catalysed by succinate-semialdehyde dehydrogenase: aldh5a1 (119896918).

## Further reactions
* L-Glutamate <=> Ammonia + 2-Oxoglutarate. L-Glutamate + NAD+ + H2O <=> 2-Oxoglutarate + Ammonia + NADH + H+ (R00243, EC 1.4.1.3). Catalysed by glutamate dehydrogenase (NAD(P)+): 119911354, 119911355, glud1b (119915554).
* L-Glutamate <=> Ammonia + 2-Oxoglutarate. L-Glutamate + NADP+ + H2O <=> 2-Oxoglutarate + Ammonia + NADPH + H+ (R00248, EC 1.4.1.3). Catalysed by glutamate dehydrogenase (NAD(P)+): 119911354, 119911355, glud1b.
* L-Glutamate => L-Glutamine. ATP + L-Glutamate + Ammonia <=> ADP + Orthophosphate + L-Glutamine (R00253, EC 6.3.1.2). Catalysed by glutamine synthetase: glulb (119901221), glula (119902087), 119914463.
* L-Glutamine => Ammonia + L-Glutamate. L-Glutamine + H2O <=> L-Glutamate + Ammonia (R00256, EC 3.5.1.2, 6.3.5.5). Catalysed by glutaminase: gls2b (119886404), glsl (119894186), glsa (119900492), glsb (119903417), 119905278; carbamoyl-phosphate synthase / aspartate carbamoyltransferase / dihydroorotase: cad (119909048).
* Ammonia => Carbamoyl phosphate. 2 ATP + Ammonia + CO2 + H2O <=> 2 ADP + Orthophosphate + Carbamoyl phosphate (R00149, EC 6.3.4.16). Catalysed by carbamoyl-phosphate synthase (ammonia): cps1 (119903960).
* L-Glutamine => Carbamoyl phosphate. 2 ATP + L-Glutamine + HCO3- + H2O <=> 2 ADP + Orthophosphate + L-Glutamate + Carbamoyl phosphate (R00575, EC 6.3.5.5). Catalysed by carbamoyl-phosphate synthase / aspartate carbamoyltransferase / dihydroorotase: cad.
* 2-Oxoglutaramate => 2-Oxoglutarate. 2-Oxoglutaramate + H2O <=> 2-Oxoglutarate + Ammonia (R00269, EC 3.5.1.3). Catalysed by omega-amidase: nit2 (119901126).
* L-Glutamine => D-Glucosamine 6-phosphate. L-Glutamine + D-Fructose 6-phosphate <=> L-Glutamate + D-Glucosamine 6-phosphate (R00768, EC 2.6.1.16). Catalysed by glutamine---fructose-6-phosphate transaminase (isomerizing): gfpt2 (119888582), 119891939, 119903270.
* L-Glutamine => 5-Phosphoribosylamine. 5-Phosphoribosylamine + Diphosphate + L-Glutamate <=> L-Glutamine + 5-Phospho-alpha-D-ribose 1-diphosphate + H2O (R01072, EC 2.4.2.14). Catalysed by amidophosphoribosyltransferase: 119901059.
* (S)-1-Pyrroline-5-carboxylate <=> L-Glutamate. (S)-1-Pyrroline-5-carboxylate + NAD+ + 2 H2O <=> L-Glutamate + NADH + H+ (R00707, EC 1.2.1.88). Catalysed by 1-pyrroline-5-carboxylate dehydrogenase: aldh4a1 (119885447).
* (S)-1-Pyrroline-5-carboxylate <=> L-Glutamate. (S)-1-Pyrroline-5-carboxylate + NADP+ + 2 H2O <=> L-Glutamate + NADPH + H+ (R00708, EC 1.2.1.88). Catalysed by 1-pyrroline-5-carboxylate dehydrogenase: aldh4a1.
* Citrate => beta-Citryl-L-glutamate. ATP + Citrate + L-Glutamate <=> ADP + Orthophosphate + beta-Citryl-L-glutamate (R10677, EC 6.3.1.17). Catalysed by beta-citrylglutamate/N-acetylaspartylglutamate synthase: rimkla (119905637).
* L-Alanine <=> Pyruvate. L-Alanine + 2-Oxoglutarate <=> Pyruvate + L-Glutamate (R00258, EC 2.6.1.2). Catalysed by alanine transaminase: 119887237, 119900254, gpt (119901957), 119902033, si:ch211-217a12.1 (119908740).
* L-Alanine => Pyruvate. L-Alanine + Glyoxylate <=> Pyruvate + Glycine (R00369, EC 2.6.1.44). Catalysed by alanine-glyoxylate transaminase / (R)-3-amino-2-methylpropionate-pyruvate transaminase: agxt2 (119914033); alanine-glyoxylate transaminase / serine-glyoxylate transaminase / serine-pyruvate transaminase: agxta (119901183), agxtb (119902108).
* 2-Oxosuccinamate => Oxaloacetate. 2-Oxosuccinamate + H2O <=> Oxaloacetate + Ammonia (R00348, EC 3.5.1.3). Catalysed by omega-amidase: nit2.
* L-Aspartate <=> Oxaloacetate. L-Aspartate + 2-Oxoglutarate <=> Oxaloacetate + L-Glutamate (R00355, EC 2.6.1.1). Catalysed by aspartate aminotransferase, cytoplasmic: got1l1 (119891996), 119898188, got1 (119917270); aspartate aminotransferase, mitochondrial: 119890997.
* L-Aspartate => Oxaloacetate. L-Aspartate + H2O + Oxygen <=> Oxaloacetate + Ammonia + Hydrogen peroxide (R00357, EC 1.4.3.2). Catalysed by L-amino-acid oxidase: il4i1 (119882627), 119896366, 119912615, 119912745, 119918947, 119918948.
* D-Aspartate => Oxaloacetate. D-Aspartate + H2O + Oxygen <=> Oxaloacetate + Ammonia + Hydrogen peroxide (R00359, EC 1.4.3.1). Catalysed by D-aspartate oxidase: ddo (119910332).
* L-Asparagine => L-Aspartate. L-Asparagine + H2O <=> L-Aspartate + Ammonia (R00485, EC 3.5.1.1). Catalysed by L-asparaginase / beta-aspartyl-peptidase: 119900116, si:dkey-103j14.5 (119916803), asrgl1 (119917153).
* L-Aspartate => N-Acetyl-L-aspartate. Acetyl-CoA + L-Aspartate <=> CoA + N-Acetyl-L-aspartate (R00487, EC 2.3.1.17). Catalysed by aspartate N-acetyltransferase: 119899926, aspnat (119913182).
* L-Aspartate <=> L-Asparagine. ATP + L-Aspartate + L-Glutamine + H2O <=> AMP + Diphosphate + L-Asparagine + L-Glutamate (R00578, EC 6.3.5.4). Catalysed by asparagine synthase (glutamine-hydrolysing): asns (119907259).
* L-Aspartate => N6-(1,2-Dicarboxyethyl)-AMP. GTP + IMP + L-Aspartate <=> GDP + Orthophosphate + N6-(1,2-Dicarboxyethyl)-AMP (R01135, EC 6.3.4.4). Catalysed by adenylosuccinate synthase: adss2l (119895605), adss1 (119909841), 119916831.
* N6-(1,2-Dicarboxyethyl)-AMP => Fumarate. N6-(1,2-Dicarboxyethyl)-AMP <=> Fumarate + AMP (R01083, EC 4.3.2.2). Catalysed by adenylosuccinate lyase: adsl (119885384).
* L-Aspartate => N-Carbamoyl-L-aspartate. Carbamoyl phosphate + L-Aspartate <=> Orthophosphate + N-Carbamoyl-L-aspartate (R01397, EC 2.1.3.2). Catalysed by carbamoyl-phosphate synthase / aspartate carbamoyltransferase / dihydroorotase: cad.
* L-Aspartate => N-(L-Arginino)succinate. ATP + L-Citrulline + L-Aspartate <=> AMP + Diphosphate + N-(L-Arginino)succinate (R01954, EC 6.3.4.5). Catalysed by argininosuccinate synthase: ass1 (119914212).
* N-(L-Arginino)succinate => Fumarate. N-(L-Arginino)succinate <=> Fumarate + L-Arginine (R01086, EC 4.3.2.1). Catalysed by argininosuccinate lyase: asl (119895947).
* N-Acetyl-L-aspartate => N-Acetylaspartylglutamate. ATP + N-Acetyl-L-aspartate + L-Glutamate <=> ADP + Orthophosphate + N-Acetylaspartylglutamate (R10678, EC 6.3.2.41). Catalysed by beta-citrylglutamate/N-acetylaspartylglutamate synthase: rimkla.

## Compounds on the reference map, across all species
Ammonia; Pyruvate; L-Glutamate; 2-Oxoglutarate; Oxaloacetate; L-Alanine; Succinate; L-Aspartate; L-Glutamine; Fumarate; L-Asparagine; Citrate; Carbamoyl phosphate; Succinate semialdehyde; 4-Aminobutanoate; D-Glucosamine 6-phosphate; D-Aspartate; N-Carbamoyl-L-aspartate; 2-Oxoglutaramate; N-Acetyl-L-aspartate; 2-Oxosuccinamate; 5-Phosphoribosylamine; N-(L-Arginino)succinate; N6-(1,2-Dicarboxyethyl)-AMP; (S)-1-Pyrroline-5-carboxylate; N-Acetylaspartylglutamate; beta-Citryl-L-glutamate; N-Acetylaspartylglutamylglutamate

The pathway described above: Alanine, aspartate and glutamate metabolism - Micropterus salmoides (largemouth bass)
KEGG pathway msam00250
Class: Metabolism > Amino acid metabolism

## Modules complete in this genome
* GABA (gamma-Aminobutyrate) shunt (M00027)

## Related pathways
* Glycolysis / Gluconeogenesis; Citrate cycle (TCA cycle); Arginine biosynthesis; Purine metabolism; Pyrimidine metabolism; Glycine, serine and threonine metabolism; Arginine and proline metabolism; Histidine metabolism; beta-Alanine metabolism; D-Amino acid metabolism; Glutathione metabolism; Amino sugar and nucleotide sugar metabolism; Pyruvate metabolism; Glyoxylate and dicarboxylate metabolism; Butanoate metabolism; Nicotinate and nicotinamide metabolism; Pantothenate and CoA biosynthesis; Porphyrin metabolism; Nitrogen metabolism
